Organism: Brassica napus
Source: MapMan bin assignment (PLAZA 5.0)

Genes assigned to this bin (3):
- C04p01840
- A05p01630
- C04p01870

MapMan bin: RNA processing > pre-mRNA splicing > U12-type-intron-specific minor spliceosome > U11 small nuclear ribonucleoprotein particle (snRNP) > protein factor (U11-59K)
Identifier: 16.2.4.1.3
Parent bin: RNA processing > pre-mRNA splicing > U12-type-intron-specific minor spliceosome > U11 small nuclear ribonucleoprotein particle (snRNP)
